glycerol-3-phosphate to cytochrome bo oxidase electron transfer

Organism: Rhodobacter sphaeroides 2.4.1
Source: GCF_000012905Cyc 28.1 (computationally predicted pathway/genome database)

Identifier: PWY0-1561
Pathway class: Aerobic Respiration; Electron Transfer Chains
Evidence: computational

Reactions in order:
1. a ubiquinone + sn-glycerol 3-phosphate [in] => a ubiquinol + glycerone phosphate [in] (EC 1.1.5.3; RXN0-5260)
   enzyme: homodimeric glycerol 3-phosphate dehydrogenase (quinone), encoded by glpD (RSP_2670)
   enzyme: putative FAD-dependent glycerol-3-phosphate dehydrogenase protein, encoded by RSP_3563
2. dioxygen [in] + 5 H+ [in] + 2 ubiquinol => 2 H2O [in] + 2 ubiquinone + 5 H+ [out] (EC 7.1.1.3; RXN0-5268)
   enzyme: cytochrome bd-I ubiquinol oxidase, encoded by qxtA (RSP_3212) + qxtB (RSP_3210)

Genes (4): glpD, RSP_3563, qxtA, qxtB
